Organism: Chitinophaga tropicalis. Proteins placed by automatic annotation (unreviewed entries).

Other members. Genes: efp (GO493_21955, A0A7K1U994)

Pathway: polypeptide chain elongation (protein biosynthesis) in Chitinophaga tropicalis.
